FAD biosynthesis in Methylomagnum ishizawai

Class: Cofactor biosynthesis. Proteins placed by automatic annotation (unreviewed entries).

Sub-pathway: FAD from FMN
Step 1 of 1: FAD synthase (EC 2.7.7.2); riboflavin kinase (EC 2.7.1.26). Genes: SAMN02949497_3200 (A0A1Y6D7K1)
  FMN + ATP + H(+) = FAD + diphosphate [RHEA:17237]
  riboflavin + ATP = FMN + ADP + H(+) [RHEA:14357]
